Heme O biosynthesis in Paenibacillus validus

Class: Porphyrin-containing compound metabolism. Proteins placed by automatic annotation (unreviewed entries).

Sub-pathway: heme O from protoheme
Step 1 of 1: heme o synthase (EC 2.5.1.141). Genes: cyoE (GNP93_10520, A0A7X2ZBK4), ctaB (GNP93_16665, A0A7X2ZDG2)
  heme b + (2E,6E)-farnesyl diphosphate + H2O = Fe(II)-heme o + diphosphate [RHEA:28070]
